1,6-anhydro-N-acetylmuramate degradation in Tepidimonas sediminis

Class: Amino-sugar metabolism. Proteins placed by automatic annotation (unreviewed entries).

Member: anhydro-N-acetylmuramic acid kinase (EC 2.7.1.170). Genes: anmK (Tsedi_01949, A0A554WLQ1)
  1,6-anhydro-N-acetyl-beta-muramate + ATP + H2O = N-acetyl-D-muramate 6-phosphate + ADP + H(+) [RHEA:24952]
